AMP biosynthesis via salvage pathway in Turnix velox

Class: Purine metabolism. Proteins placed by automatic annotation (unreviewed entries).

Sub-pathway: AMP from adenosine
Step 1 of 1: adenosine kinase (EC 2.7.1.20). Genes: Adk (TURVEL_R10396, A0A7L3LU19)
  adenosine + ATP = AMP + ADP + H(+) [RHEA:20824]
